5-phospho-alpha-D-ribose 1-diphosphate biosynthesis in Halopiger aswanensis

Class: Metabolic intermediate biosynthesis. Proteins placed by automatic annotation (unreviewed entries).

Sub-pathway: 5-phospho-alpha-D-ribose 1-diphosphate from D-ribose 5-phosphate (route I)
Step 1 of 1: ribose-phosphate diphosphokinase (EC 2.7.6.1). Genes: prs (ATJ93_3566, A0A419WEL7)
  D-ribose 5-phosphate + ATP = 5-phospho-alpha-D-ribose 1-diphosphate + AMP + H(+) [RHEA:15609]
